Cucsa.260060 targets
Cucumis sativus, PlantRegMap

Method: promoter scan with the factor's binding motif, no further support

Genes with the motif in their promoter (194):
Cucsa.001370, Cucsa.007290, Cucsa.011040, Cucsa.011570, Cucsa.022400, Cucsa.022860, Cucsa.023230, Cucsa.026480, Cucsa.027330, Cucsa.031990, Cucsa.032790, Cucsa.044310, Cucsa.044530, Cucsa.045510, Cucsa.045520, Cucsa.047070, Cucsa.047520, Cucsa.048180, Cucsa.048970, Cucsa.049010, Cucsa.050160, Cucsa.050220, Cucsa.050490, Cucsa.050870, Cucsa.051650,
Cucsa.052700, Cucsa.054150, Cucsa.057950, Cucsa.063180, Cucsa.064390, Cucsa.066150, Cucsa.066200, Cucsa.067110, Cucsa.075730, Cucsa.079390, Cucsa.079900, Cucsa.083220, Cucsa.085720, Cucsa.087450, Cucsa.087740, Cucsa.088560, Cucsa.088610, Cucsa.088960, Cucsa.089100, Cucsa.090410, Cucsa.091780, Cucsa.096060, Cucsa.098580, Cucsa.099780, Cucsa.100030,
Cucsa.100430, Cucsa.102500, Cucsa.102840, Cucsa.103720, Cucsa.104210, Cucsa.105690, Cucsa.106750, Cucsa.107260, Cucsa.107360, Cucsa.115470, Cucsa.116220, Cucsa.116260, Cucsa.117150, Cucsa.118980, Cucsa.122660, Cucsa.124300, Cucsa.124850, Cucsa.126680, Cucsa.126710, Cucsa.128330, Cucsa.132600, Cucsa.133090, Cucsa.133490, Cucsa.136440, Cucsa.136450,
Cucsa.139730, Cucsa.142630, Cucsa.144330, Cucsa.147780, Cucsa.152650, Cucsa.152810, Cucsa.155390, Cucsa.156090, Cucsa.157410, Cucsa.160140, Cucsa.160510, Cucsa.160520, Cucsa.160880, Cucsa.162780, Cucsa.164830, Cucsa.165040, Cucsa.169280, Cucsa.176500, Cucsa.176960, Cucsa.177140, Cucsa.179870, Cucsa.184630, Cucsa.189580, Cucsa.193450, Cucsa.196650,
Cucsa.197200, Cucsa.197250, Cucsa.199050, Cucsa.205240, Cucsa.205720, Cucsa.206940, Cucsa.212830, Cucsa.213680, Cucsa.214060, Cucsa.217790, Cucsa.220170, Cucsa.235550, Cucsa.236440, Cucsa.237820, Cucsa.242650, Cucsa.242950, Cucsa.244350, Cucsa.245310, Cucsa.245680, Cucsa.247850, Cucsa.251160, Cucsa.252070, Cucsa.254040, Cucsa.254890, Cucsa.255080,
Cucsa.255780, Cucsa.257550, Cucsa.258110, Cucsa.259240, Cucsa.260060, Cucsa.271110, Cucsa.271160, Cucsa.271490, Cucsa.272270, Cucsa.273130, Cucsa.275410, Cucsa.280320, Cucsa.281010, Cucsa.281140, Cucsa.285530, Cucsa.285700, Cucsa.290460, Cucsa.291750, Cucsa.292700, Cucsa.293490, Cucsa.300740, Cucsa.303070, Cucsa.303450, Cucsa.307330, Cucsa.309040,
Cucsa.311090, Cucsa.311490, Cucsa.313190, Cucsa.319470, Cucsa.321830, Cucsa.322250, Cucsa.322520, Cucsa.326230, Cucsa.327650, Cucsa.330600, Cucsa.331220, Cucsa.331850, Cucsa.332590, Cucsa.336860, Cucsa.337140, Cucsa.338320, Cucsa.339400, Cucsa.341680, Cucsa.349400, Cucsa.349870, Cucsa.352660, Cucsa.353160, Cucsa.353220, Cucsa.357530, Cucsa.357590,
Cucsa.359540, Cucsa.360430, Cucsa.362060, Cucsa.363510, Cucsa.363560, Cucsa.363980, Cucsa.365100, Cucsa.365210, Cucsa.366750, Cucsa.367050, Cucsa.367080, Cucsa.375880, Cucsa.379630, Cucsa.385790, Cucsa.391750, Cucsa.391760, Cucsa.391890, Cucsa.397760, Cucsa.397880
